Glycerolipid metabolism in Brachybacterium muris UCD AY4
Subsystem of EMBL GEMs Brachybacterium muris UCD AY4, a genome-scale metabolic model of Brachybacterium muris UCD AY4. It holds 3 reactions and 6 genes.
The model file names no subsystems; reactions are grouped by the subsystem or pathway that their identifiers have in BiGG, VMH, KEGG or MetaCyc, so a group may be only a fragment of its pathway.

1. Alcohol dehydrogenase  glycerol  NADP (ALCD19y), EC 1.1.1.72
   D-Glyceraldehyde + H+ + NADPH -> Glycerol + NADP+  (cytosol)
   Genes: WP_017823965.1 or WP_042343821.1

2. Dihydroxyacetone kinase (DHAK), EC 2.7.1.29
   ATP + Dihydroxyacetone -> ADP + Dihydroxyacetone phosphate + H+  (cytosol)
   Genes: WP_017823037.1 or WP_017823971.1

3. D-Glyceraldehyde dehydrogenase (GLYALDDr), EC 1.2.1.3
   D-Glyceraldehyde + H2O + NAD+ -> (R)-Glycerate + 2 H+ + NADH  (cytosol)
   Genes: WP_017823319.1 or WP_017823490.1

Genes: WP_017823965.1, WP_042343821.1, WP_017823037.1, WP_017823971.1, WP_017823319.1, WP_017823490.1